# BSG
Organism: Gallus gallus
Protein name: Basigin

Ligands in cell-cell communication lists:
1. NXNL1: listed by ConnectomeDB2025; inferred from the human pair; PMID 25957687
2. PPIA: listed by ConnectomeDB2025; inferred from the human pair; PMID 22631225
3. S100A12: listed by ConnectomeDB2025; inferred from the human pair; PMID 27388991